Organism: Malikia granosa. Proteins placed by automatic annotation (unreviewed entries).

Sub-pathway: AMP from ADP
Step 1 of 1: adenylate kinase (EC 2.7.4.3). Genes: adk (C6P64_14355, A0A2S9K239)
  AMP + ATP = 2 ADP [RHEA:12973]

Pathway: AMP biosynthesis via salvage pathway (purine metabolism) in Malikia granosa.
